Organism: Hordeum vulgare
Source: MapMan bin assignment (PLAZA 5.0)

Triacylglycerol lipase activities (23):
Horvu_MOREX_2H01G391100, Horvu_MOREX_5H01G270700, Horvu_MOREX_5H01G453000, Horvu_MOREX_2H01G691800, Horvu_MOREX_7H01G544000, Horvu_MOREX_7H01G039100, Horvu_MOREX_2H01G267400, Horvu_MOREX_7H01G544100, Horvu_MOREX_6H01G504700, Horvu_MOREX_7H01G325900, Horvu_MOREX_3H01G443500, Horvu_MOREX_5H01G273100, Horvu_MOREX_1H01G143500, Horvu_MOREX_3H01G536700, Horvu_MOREX_5H01G658300, Horvu_MOREX_2H01G546500, Horvu_MOREX_3H01G097200, Horvu_MOREX_4H01G161500, Horvu_MOREX_5H01G271000, Horvu_MOREX_1H01G372600, Horvu_MOREX_7H01G195200, Horvu_MOREX_2H01G548600, Horvu_MOREX_3H01G377300

Phospholipase activities (65):
Horvu_MOREX_3H01G159000, Horvu_MOREX_1H01G536200, Horvu_MOREX_3H01G344600, Horvu_MOREX_3H01G089300, Horvu_MOREX_1H01G536500, Horvu_MOREX_1H01G374900, Horvu_MOREX_5H01G063300, Horvu_MOREX_4H01G433200, Horvu_MOREX_7H01G675100, Horvu_MOREX_5H01G714700, Horvu_MOREX_1H01G041600, Horvu_MOREX_3H01G323500, Horvu_MOREX_5H01G603800, Horvu_MOREX_6H01G011100, Horvu_MOREX_1H01G550400, Horvu_MOREX_5H01G343000, Horvu_MOREX_1H01G442300, Horvu_MOREX_7H01G745300, Horvu_MOREX_7H01G624800, Horvu_MOREX_2H01G251700, Horvu_MOREX_1H01G585300, Horvu_MOREX_4H01G433900, Horvu_MOREX_7H01G203200, Horvu_MOREX_1H01G309100, Horvu_MOREX_7H01G439200,
Horvu_MOREX_7H01G526000, Horvu_MOREX_1H01G399200, Horvu_MOREX_3H01G344500, Horvu_MOREX_4H01G341800, Horvu_MOREX_5H01G714800, Horvu_MOREX_4H01G510500, Horvu_MOREX_1H01G510900, Horvu_MOREX_5H01G373100, Horvu_MOREX_5H01G047000, Horvu_MOREX_1H01G078600, Horvu_MOREX_5H01G686500, Horvu_MOREX_5H01G500800, Horvu_MOREX_3H01G552700, Horvu_MOREX_1H01G574000, Horvu_MOREX_3H01G665700, Horvu_MOREX_3H01G674000, Horvu_MOREX_1H01G416200, Horvu_MOREX_2H01G304100, Horvu_MOREX_1H01G585800, Horvu_MOREX_3H01G345400, Horvu_MOREX_4H01G041900, Horvu_MOREX_4H01G347500, Horvu_MOREX_1H01G167700, Horvu_MOREX_3H01G674100, Horvu_MOREX_5H01G549200,
Horvu_MOREX_2H01G658300, Horvu_MOREX_7H01G675400, Horvu_MOREX_5H01G399500, Horvu_MOREX_3H01G397800, Horvu_MOREX_2H01G193200, Horvu_MOREX_4H01G079300, Horvu_MOREX_6H01G368200, Horvu_MOREX_3H01G030100, Horvu_MOREX_3H01G030500, Horvu_MOREX_4H01G079600, Horvu_MOREX_1H01G586100, Horvu_MOREX_1H01G352900, Horvu_MOREX_7H01G413200, Horvu_MOREX_6H01G187300, Horvu_MOREX_3H01G229400

Fatty acid (39):
Horvu_MOREX_1H01G113600, Horvu_MOREX_1H01G146900, Horvu_MOREX_1H01G159300, Horvu_MOREX_1H01G241300, Horvu_MOREX_1H01G373100, Horvu_MOREX_1H01G528600, Horvu_MOREX_2H01G122400, Horvu_MOREX_2H01G300800, Horvu_MOREX_2H01G420200, Horvu_MOREX_2H01G507900, Horvu_MOREX_2H01G595400, Horvu_MOREX_2H01G605900, Horvu_MOREX_3H01G031900, Horvu_MOREX_3H01G082500, Horvu_MOREX_3H01G094800, Horvu_MOREX_3H01G166400, Horvu_MOREX_3H01G166500, Horvu_MOREX_3H01G597000, Horvu_MOREX_3H01G697700, Horvu_MOREX_4H01G170200, Horvu_MOREX_4H01G295300, Horvu_MOREX_4H01G295400, Horvu_MOREX_4H01G474900, Horvu_MOREX_5H01G013800, Horvu_MOREX_5H01G221900,
Horvu_MOREX_5H01G505300, Horvu_MOREX_5H01G589100, Horvu_MOREX_5H01G593900, Horvu_MOREX_6H01G108400, Horvu_MOREX_6H01G161500, Horvu_MOREX_6H01G579500, Horvu_MOREX_6H01G585800, Horvu_MOREX_7H01G021700, Horvu_MOREX_7H01G021800, Horvu_MOREX_7H01G129800, Horvu_MOREX_7H01G157400, Horvu_MOREX_7H01G268900, Horvu_MOREX_7H01G271000, Horvu_MOREX_7H01G486100

Glycerol (6):
Horvu_MOREX_1H01G430900, Horvu_MOREX_2H01G058800, Horvu_MOREX_2H01G710200, Horvu_MOREX_3H01G477200, Horvu_MOREX_3H01G638500, Horvu_MOREX_3H01G670300

Sphingolipid (13):
Horvu_MOREX_1H01G254600, Horvu_MOREX_1H01G312900, Horvu_MOREX_2H01G271000, Horvu_MOREX_3H01G091900, Horvu_MOREX_3H01G185100, Horvu_MOREX_3H01G329400, Horvu_MOREX_3H01G464900, Horvu_MOREX_3H01G473200, Horvu_MOREX_4H01G035200, Horvu_MOREX_4H01G099700, Horvu_MOREX_5H01G013700, Horvu_MOREX_7H01G437300, Horvu_MOREX_7H01G438800

MapMan bin: Lipid metabolism > lipid degradation
Identifier: 5.7
Parent bin: Lipid metabolism
Child terms with annotated genes: Lipid metabolism > lipid degradation > triacylglycerol lipase activities (23); Lipid metabolism > lipid degradation > phospholipase activities (65); Lipid metabolism > lipid degradation > fatty acid degradation (39); Lipid metabolism > lipid degradation > glycerol metabolism (6); Lipid metabolism > lipid degradation > sphingolipid degradation (13)
